EMBL GEMs Flavobacterium urocaniciphilum DSM 27078: Nucleotides and nucleic acids
Organism: Flavobacterium urocaniciphilum DSM 27078
3 reactions and 3 genes.
The model file names no subsystems; reactions are grouped by the subsystem or pathway that their identifiers have in BiGG, VMH, KEGG or MetaCyc, so a group may be only a fragment of its pathway.

- ATP + Deoxycytidine → ADP + DCMP + H+ in the cytosol. Deoxycytidine kinase (EC 2.7.1.145, 2.7.1.213, 2.7.1.74), encoded by WP_091467846.1.
- ATP + Deoxyinosine → ADP + DIMP in the cytosol. Deoxyinosine kinase, encoded by WP_091466073.1.
- ATP + 2-(Formamido)-N1-(5-phospho-D-ribosyl)acetamidine → ADP + 5-amino-1-(5-phospho-D-ribosyl)imidazole + H+ + Phosphate in the cytosol. Phosphoribosylaminoimidazole synthetase (EC 6.3.3.1), encoded by WP_091464618.1.